Organism: Amycolatopsis thailandensis. Proteins placed by automatic annotation (unreviewed entries).

Sub-pathway: NH(3) and pyruvate from L-alanine
Step 1 of 1: alanine dehydrogenase (EC 1.4.1.1). Genes: ald (CFP71_29115, A0A229RU54), ald (CFP71_06040, A0A229SGJ3)
  L-alanine + NAD(+) + H2O = pyruvate + NH4(+) + NADH + H(+) [RHEA:18405]

Pathway: L-alanine degradation via dehydrogenase pathway (amino-acid degradation) in Amycolatopsis thailandensis.
